Spermidine biosynthesis in Stutzerimonas degradans

Class: Amine and polyamine biosynthesis. Proteins placed by automatic annotation (unreviewed entries).

Sub-pathway: spermidine from putrescine
Step 1 of 1: spermidine synthase (EC 2.5.1.16). Genes: speE (CXK95_09840, A0A8E2QEI8)
  S-adenosyl 3-(methylsulfanyl)propylamine + putrescine = S-methyl-5'-thioadenosine + spermidine + H(+) [RHEA:12721]
